Pathway: Toluene degradation - Escherichia ruysiae
KEGG pathway eruy00623
Organism: Escherichia ruysiae (Prokaryotes > Bacteria > Enterobacteria > Escherichia)
The steps and any description are KEGG's general ones. This genome's genes are matched to them by orthology.
Class: Metabolism > Xenobiotics biodegradation and metabolism

## Reactions
  3-Chloro-2-methyldienelactone => 3-Chloro-2-methylmaleylacetate. 3-Chloro-2-methyldienelactone + H2O <=> 3-Chloro-2-methylmaleylacetate (R09220, EC 3.1.1.45). Catalysed by carboxymethylenebutenolidase: OSH18_12470, OSH18_16565.
  2-Chloro-5-methyl-cis-dienelactone => 2-Chloro-5-methylmaleylacetate. 2-Chloro-5-methyl-cis-dienelactone + H2O <=> 2-Chloro-5-methylmaleylacetate (R09222, EC 3.1.1.45). Catalysed by carboxymethylenebutenolidase: OSH18_12470, OSH18_16565.
